External stimuli response > temperature > Hsp (heat-shock-responsive protein) families
Ostreococcus lucimarinus, MapMan bin assignment (Mercator4 X4, Ensembl Plants 39)

Identifier: 26.3.2
Parent bin: External stimuli response > temperature
Child terms with annotated genes: External stimuli response > temperature > Hsp (heat-shock-responsive protein) families > Hsp100 protein (3); External stimuli response > temperature > Hsp (heat-shock-responsive protein) families > Hsp90 family (5); External stimuli response > temperature > Hsp (heat-shock-responsive protein) families > Hsp70 family (6); External stimuli response > temperature > Hsp (heat-shock-responsive protein) families > Hsp60 family (5)

External stimuli response > temperature > Hsp (heat-shock-responsive protein) families > Hsp100 protein (3):
- CLPB1 (chaperone, Hsp100 family, ClpB-type)
- CLPB2 (chaperone, Hsp100 family, ClpB-type)
- CLPC1 (chaperone, Hsp100 family, ClpC-type)

External stimuli response > temperature > Hsp (heat-shock-responsive protein) families > Hsp90 family (5):
- HSP90A (Heat Shock Protein 90, cytosolic)
- HSP90B (Heat Shock Protein 90, endoplasmic reticulum)
- HSP90C (Heat Shock Protein 90)
- HSP90D (TRAP1, Heat Shock Protein 90)
- OSTLU_8480 (hypothetical protein)

External stimuli response > temperature > Hsp (heat-shock-responsive protein) families > Hsp70 family (6):
- Bip (Luminal binding protein precursor, probable)
- HSP70A (Heat Shock Protein 70, cytosolic)
- OSTLU_38754 (hypothetical protein)
- HSP70F (Heat Shock Protein 70, ER lumen)
- HSP70D (Heat Shock Protein 70)
- HSP70B (Heat Shock Protein 70, chloroplast)

External stimuli response > temperature > Hsp (heat-shock-responsive protein) families > Hsp60 family (5):
CPN60B, CPN60A, CPN10, CPN20, CPN60C
